Wybutosine-tRNA(Phe) biosynthesis in Leptonychotes weddellii

Class: tRNA modification. Proteins placed by automatic annotation (unreviewed entries).

Member: tRNA(Phe) 7-[(3-amino-3-carboxypropyl)-4-demethylwyosine(37)-N(4)]-methyltransferase (EC 2.1.1.282). Genes: TYW3 (A0A2U3Z2D0), LOC102736142 (A0A7F8Q9S7)
  4-demethyl-7-[(3S)-3-amino-3-carboxypropyl]wyosine(37) in tRNA(Phe) + S-adenosyl-L-methionine = 7-[(3S)-3-amino-3-carboxypropyl]wyosine(37) in tRNA(Phe) + S-adenosyl-L-homocysteine + H(+) [RHEA:36635]
Other members. Genes: LCMT2 (A0A2U3XJX1)
